Organism: Cyclonatronum proteinivorum. Proteins placed by automatic annotation (unreviewed entries).

Sub-pathway: L-valine from pyruvate
Step 4 of 4: branched-chain-amino-acid transaminase (EC 2.6.1.42). Genes: CYPRO_2296 (A0A345UM40)
  L-leucine + 2-oxoglutarate = 4-methyl-2-oxopentanoate + L-glutamate [RHEA:18321]
  L-valine + 2-oxoglutarate = 3-methyl-2-oxobutanoate + L-glutamate [RHEA:24813]
  L-isoleucine + 2-oxoglutarate = (S)-3-methyl-2-oxopentanoate + L-glutamate [RHEA:24801]

Pathway: L-valine biosynthesis (amino-acid biosynthesis) in Cyclonatronum proteinivorum.
